AGORA2 Lachnospiraceae nov ERR2221263: genome-scale metabolic model of Lachnospiraceae nov ERR2221263 (version 2.01)
AGORA2 reconstructs the metabolism of human-associated microbes: drafts from KBase/ModelSEED refined with the DEMETER pipeline (Heinken et al. 2023, PMID 36658342).

The model has 946 reactions, 902 metabolites and 559 genes. Metabolites by compartment: cytoplasm 801, extracellular 101.
Reactions are grouped by the subsystem they have in other AGORA2 strains.

Subsystems (reactions, genes):
- Glycerophospholipid metabolism: 165, 23
- Exchange/demand reaction: 110, 115
- Transport, extracellular: 106, 72
- Fatty acid synthesis: 98, 11
- Cell wall biosynthesis: 37, 22
- Nucleotide interconversion: 34, 21
- Valine, leucine, and isoleucine metabolism: 23, 12
- Glycolysis/gluconeogenesis: 23, 26
- Folate metabolism: 19, 12
- Pyruvate metabolism: 18, 21
- Peptide metabolism: 18, 2
- Pentose phosphate pathway: 15, 20
- Methionine and cysteine metabolism: 14, 14
- NAD metabolism: 14, 7
- Terpenoid backbone biosynthesis: 14, 11
- Starch and sucrose metabolism: 12, 9
- Ubiquinone and other terpenoid-quinone biosynthesis: 12, 0
- Pyrimidine synthesis: 12, 17
- Arginine and proline metabolism: 11, 11
- Purine synthesis: 11, 9
- Glycine, serine, alanine, and threonine metabolism: 11, 12
- CoA synthesis: 10, 7
- Histidine metabolism: 10, 11
- Phenylalanine metabolism: 10, 11
- Tryptophan metabolism: 9, 8
- Fatty acid oxidation: 9, 5
- Aminosugar metabolism: 9, 11
- Vitamin B6 metabolism: 7, 6
- Purine catabolism: 7, 4
- Vitamin B12 metabolism: 6, 1
- Alanine and aspartate metabolism: 6, 7
- Pyrimidine catabolism: 6, 5
- Thiamine metabolism: 6, 9
- Urea cycle: 5, 4
- Citric acid cycle: 5, 6
- Galactose metabolism: 5, 5
- Glutamate metabolism: 5, 8
- Lysine metabolism: 4, 3
- Propanoate metabolism: 4, 6
- Butanoate metabolism: 4, 4
- Nucleotide salvage pathway: 4, 3
- Respiration: 4, 6
- Cholesterol metabolism: 4, 4
- Unassigned: 4, 5
- Fructose and mannose metabolism: 3, 3
- Vitamin B2 metabolism: 3, 4
- Glyoxylate and dicarboxylate metabolism: 3, 5
- Tyrosine metabolism: 3, 5
- Glutathione metabolism: 2, 2
- Beta-alanine metabolism: 1, 1
- Biotin metabolism: 1, 3
- Benzoate degradation: 1, 2
- Heme synthesis: 1, 1
- tRNA Charging: 1, 1
- Tetrahydrobiopterin metabolism: 1, 2
- Oxidative phosphorylation: 1, 1
- Pentose and glucuronate interconversions: 1, 1
- Nucleotide sugar metabolism: 1, 1
- ROS detoxification: 1, 2
- Sulfur metabolism: 1, 1
- Reactions with no subsystem: 1, 0